L-isoleucine biosynthesis in Egicoccus halophilus

Class: Amino-acid biosynthesis. Proteins placed by automatic annotation (unreviewed entries).

Sub-pathway: 2-oxobutanoate from pyruvate
Step 1 of 3: (R)-citramalate synthase (EC 2.3.3.21). Genes: cimA (GCM10011354_18680, A0A8J3A899)
  pyruvate + acetyl-CoA + H2O = (3R)-citramalate + CoA + H(+) [RHEA:19045]

Sub-pathway: L-isoleucine from 2-oxobutanoate
Step 1 of 4: acetolactate synthase (EC 2.2.1.6). Genes: ilvB (GCM10011354_17960, A0A8J3AA90), ilvH (GCM10011354_17970, A0A8J3EUM7)
  2 pyruvate + H(+) = (2S)-2-acetolactate + CO2 [RHEA:25249]
Step 2 of 4: ketol-acid reductoisomerase (NADP(+)) (EC 1.1.1.86); ketol-acid reductoisomerase [NAD(P)(+)] (EC 1.1.1.383). Genes: ilvC1 (GCM10011354_08080, A0A8J3ABL4)
  (2R)-2,3-dihydroxy-3-methylbutanoate + NADP(+) = (2S)-2-acetolactate + NADPH + H(+) [RHEA:22068]
  (2R,3R)-2,3-dihydroxy-3-methylpentanoate + NADP(+) = (S)-2-ethyl-2-hydroxy-3-oxobutanoate + NADPH + H(+) [RHEA:13493]
Step 3 of 4: dihydroxy-acid dehydratase (EC 4.2.1.9). Genes: ilvD (GCM10011354_28390, A0A8J3AC68)
  (2R,3R)-2,3-dihydroxy-3-methylpentanoate = (S)-3-methyl-2-oxopentanoate + H2O [RHEA:27694]
  (2R)-2,3-dihydroxy-3-methylbutanoate = 3-methyl-2-oxobutanoate + H2O [RHEA:24809]
Step 4 of 4: branched-chain-amino-acid transaminase (EC 2.6.1.42). Genes: GCM10011354_35180 (A0A8J3AB85), ilvE (GCM10011354_18610, A0A8J3ES27)
  L-leucine + 2-oxoglutarate = 4-methyl-2-oxopentanoate + L-glutamate [RHEA:18321]
  L-isoleucine + 2-oxoglutarate = (S)-3-methyl-2-oxopentanoate + L-glutamate [RHEA:24801]
  L-valine + 2-oxoglutarate = 3-methyl-2-oxobutanoate + L-glutamate [RHEA:24813]
